Pathway: Two-component system - Corynebacterium genitalium
KEGG pathway cgp02020
Organism: Corynebacterium genitalium (Prokaryotes > Bacteria > Actinomycetota > Corynebacterium)
Genes are placed on KEGG's reference pathway by orthology. The organism may not use every step.
Class: Environmental Information Processing > Signal transduction

Two-component signal transduction systems enable bacteria to sense, respond, and adapt to changes in their environment or in their intracellular state. Each two-component system consists of a sensor protein-histidine kinase (HK) and a response regulator (RR). In the prototypical two-component pathway, the sensor HK phosphorylates its own conserved His residue in response to a signal(s) in the environment. Subsequently, the phosphoryl group of HK is transferred onto a specific Asp residue on the RR. The activated RR can then effect changes in cellular physiology, often by regulating gene expression. Two-component pathways thus often enable cells to sense and respond to stimuli by inducing changes in transcription.

Interactions and regulation (reference wiring, genes placed by orthology)
  Key: -> activation, -| inhibition, => induced expression, =| repressed expression, --- binding, -+- dissociation, ..> indirect effect, -/- lost interaction, ... state change.
  Orthophosphate is linked to KBP53_01225 [senX3] (relation type not given)
  KBP53_01225 [senX3] -> KBP53_01230 [regX3] (phosphorylation)
  KBP53_01230 [regX3] => pstS/KBP53_10385 [pstS]; KBP53_01225 [senX3]
  KBP53_03095 [desK] -> KBP53_03090 [desR] (phosphorylation)
  KBP53_03615 [mprB] -> KBP53_03610 [mprA] (phosphorylation)
  KBP53_03610 [mprA] => KBP53_03620 [pepD]
  mtrB -> mtrA (phosphorylation)
  mtrA => dnaA

Genes
  KBP53_08715: alkaline phosphatase D family protein [K01113; EC 3.1.3.1]
  KBP53_01225: ATP-binding protein [K07768; EC 2.7.13.3]
  KBP53_01230: response regulator transcription factor [K07776]
  pstS (KBP53_09540): (GenBank) phosphate ABC transporter substrate-binding protein PstS [K02040]
  KBP53_10385: substrate-binding domain-containing protein [K02040]
  KBP53_06230: COX15/CtaA family protein [K02259; EC 1.17.99.9]
  KBP53_03615: HAMP domain-containing histidine kinase [K07653; EC 2.7.13.3]
  KBP53_03610: response regulator transcription factor [K07669]
  KBP53_03620: trypsin-like peptidase domain-containing protein [K08372; EC 3.4.21.-]
  mtrB (KBP53_02780): (GenBank) MtrAB system histidine kinase MtrB [K07654; EC 2.7.13.3]
  mtrA (KBP53_02775): (GenBank) MtrAB system response regulator MtrA [K07670]
  dnaA (KBP53_00005): (GenBank) chromosomal replication initiator protein DnaA [K02313]
  KBP53_01435: ATP-binding cassette domain-containing protein [K20490]
  KBP53_01440: hypothetical protein [K20491]
  KBP53_03095: histidine kinase [K07778; EC 2.7.13.3]
  KBP53_03090: response regulator transcription factor [K07693]
  KBP53_00940: TadA family conjugal transfer-associated ATPase [K02283; EC 7.4.2.8]
  KBP53_00945: type II secretion system F family protein [K12510]
  KBP53_00950: type II secretion system F family protein [K12511]
  glnA (KBP53_08085): (GenBank) type I glutamate--ammonia ligase [K01915; EC 6.3.1.2]
  glnA (KBP53_08150): (GenBank) type I glutamate--ammonia ligase [K01915; EC 6.3.1.2]
  KBP53_08060: acetyl-CoA C-acetyltransferase [K00626; EC 2.3.1.9]
  KBP53_08775: acetyl-CoA C-acyltransferase [K00626; EC 2.3.1.9]
  KBP53_00890: Crp/Fnr family transcriptional regulator [K10914]
  KBP53_08200: low molecular weight phosphotyrosine protein phosphatase [K25307; EC 3.1.3.48]
